MapMan bin: External stimuli response > light > UV-A/blue light
Species: Marchantia polymorpha
Database: MapMan bin assignment (PLAZA 5.0)
Identifier: 26.1.2
Parent bin: External stimuli response > light
Child terms with annotated genes: External stimuli response > light > UV-A/blue light > cryptochrome-mediated photoperception (4); External stimuli response > light > UV-A/blue light > phototropin-mediated photoperception (2); External stimuli response > light > UV-A/blue light > zeitlupe-mediated photoperception (2); External stimuli response > light > UV-A/blue light > PLP-mediated photoperception (1)

External stimuli response > light > UV-A/blue light > cryptochrome-mediated photoperception (4):
Mapoly0002s0311, Mapoly0094s0027, Mapoly0037s0007, Mapoly0038s0058

External stimuli response > light > UV-A/blue light > phototropin-mediated photoperception (2):
Mapoly0081s0052, Mapoly0133s0008

External stimuli response > light > UV-A/blue light > zeitlupe-mediated photoperception (2):
Mapoly0019s0145 Mapoly0004s0235

External stimuli response > light > UV-A/blue light > PLP-mediated photoperception (1):
Mapoly0022s0166
